A KEGG organism pathway
Organism: Roseomonas gilardii (Prokaryotes > Bacteria > Alphaproteobacteria > Roseomonas)
Projected from a reference pathway through KEGG orthologs, so not all of it need apply to this organism.

Genes:
* RGI145_00080: D-alanyl-D-alanine dipeptidase [K08641; EC 3.4.13.22]
* RGI145_13350: D-alanine--D-alanine ligase [K01921; EC 6.3.2.4]
* RGI145_17215: alanine racemase [K01775; EC 5.1.1.1]
* RGI145_13315: UDP-N-acetylmuramoyl-tripeptide--D-alanyl-D-alanine ligase [K01929; EC 6.3.2.10]
* RGI145_13320: phospho-N-acetylmuramoyl-pentapeptide-transferase [K01000; EC 2.7.8.13]
* RGI145_03710: hypothetical protein [K02563; EC 2.4.1.227]
* RGI145_13335: undecaprenyldiphospho-muramoylpentapeptide beta-N-acetylglucosaminyltransferase [K02563; EC 2.4.1.227]

The pathway described above: Vancomycin resistance - Roseomonas gilardii
KEGG pathway rgi01502
Class: Human Diseases > Drug resistance: antimicrobial

Vancomycin (VCM) is a glycopeptide antibiotic agent that inhibits the synthesis of peptidolgycan in the production of bacterial cell walls. It is active in most Gram-positive bacteria and acts by binding to the D-Ala-D-Ala C-terminus of pentapeptide, thus blocking the addition of subunits to the peptidoglycan backbone. The resistance to VCM was first described among enterococci in the late 1980s in Europe. Subsequently, vancomycin-resistant enteococci (VRE) have been observed in many countries. The genes encoding resistance are carried on plasmids that can tranfer themselves from cell to cell and on tranponsons that can jump from plamids to the chromosome. Up to now, at least six resistance operon types are characterized, namely VanA, VanB, VanC, VanD, VanE and VanG. The VanA and VanB operons are detected on plasmids or in the chromosome, whereas the rest are found in the chromosome. In addition, Streptomyces, which is non-pathogenic, non-glycopeptide-producing actinomycete, also shows high-level resistance to VCM. In Streptomyces, novel genes (vanK and vanJ) are characterized with no counterparts found in the resistance clusters of pathogenic bacteria. The expression of vancomycin resistance pathway is induced by the VanS-VanR two component system, and D-Ala-D-Lac or D-Ala-D-Ser dipsipeptides are formed in place of D-Ala-D-Ala dipeptide. Thus, VCM cannot bind to pentadepsipeptide[D-Lac] or pentadepsipeptide[D-Ser]. The D-Ala-D-Lac variation shows high levels of resistance to VCM, especially in VanA type, wheras the D-Ala-D-Ser variation shows low levels of resistance. The modified pepidoglycan can interact with cross-linking enzymes (PBPs), thus cell wall is successfully formed.
